Pathway: Nicotinate and nicotinamide metabolism - Picrophilus oshimae
KEGG pathway pto00760
Organism: Picrophilus oshimae (Prokaryotes > Archaea > Thermoplasmatota > Picrophilus)
Derived from the reference map by orthology, which does not show that the pathway is active here.
Class: Metabolism > Metabolism of cofactors and vitamins

Reactions:
- Nicotinate D-ribonucleotide <=> Deamino-NAD+. ATP + Nicotinate D-ribonucleotide <=> Diphosphate + Deamino-NAD+ (R03005, EC 2.7.7.1). Catalysed by nicotinamide-nucleotide adenylyltransferase: PTO0129.
- Deamino-NAD+ => NAD+. ATP + Deamino-NAD+ + Ammonia <=> AMP + Diphosphate + NAD+ (R00189, EC 6.3.1.5). Catalysed by NAD+ synthase: PTO0986.
- Nicotinate D-ribonucleotide <=> Nicotinate. Nicotinate D-ribonucleotide + Diphosphate + ADP + Orthophosphate <=> Nicotinate + 5-Phospho-alpha-D-ribose 1-diphosphate + ATP + H2O + H+ (R01724, EC 6.3.4.21). Catalysed by nicotinate phosphoribosyltransferase: PTO1004.
- Nicotinate D-ribonucleotide => Nicotinate D-ribonucleoside. Nicotinate D-ribonucleotide + H2O <=> Nicotinate D-ribonucleoside + Orthophosphate (R03346, EC 3.1.3.5). Catalysed by 5'/3'-nucleotidase: PTO1456.
- Nicotinamide D-ribonucleotide <=> NAD+. ATP + Nicotinamide D-ribonucleotide <=> Diphosphate + NAD+ (R00137, EC 2.7.7.1). Catalysed by nicotinamide-nucleotide adenylyltransferase: PTO0129.
- NAD+ => NADP+. ATP + NAD+ <=> ADP + NADP+ (R00104, EC 2.7.1.23). Catalysed by NAD+ kinase: PTO0193.
- Nicotinamide D-ribonucleotide => Nicotinamide-beta-riboside. Nicotinamide D-ribonucleotide + H2O <=> Nicotinamide-beta-riboside + Orthophosphate (R02323, EC 3.1.3.5). Catalysed by 5'/3'-nucleotidase: PTO1456.
